Pathway: Lysine biosynthesis - Xenorhabdus nematophila ATCC 19061
KEGG pathway xne00300
Organism: Xenorhabdus nematophila ATCC 19061 (Prokaryotes > Bacteria > Enterobacteria > Xenorhabdus)
The steps and any description are KEGG's general ones. This genome's genes are matched to them by orthology.
Class: Metabolism > Amino acid metabolism

Lysine biosynthesis, succinyl-DAP pathway, aspartate => lysine (module M00016, complete in this genome)
1) L-Aspartate => 4-Phospho-L-aspartate. ATP + L-Aspartate <=> ADP + 4-Phospho-L-aspartate (R00480, EC 2.7.2.4). Catalysed by aspartate kinase: lysC (XNC1_3941); bifunctional aspartokinase / homoserine dehydrogenase 1: thrA (XNC1_0692); bifunctional aspartokinase / homoserine dehydrogenase 2: metL (XNC1_0228).
2) 4-Phospho-L-aspartate => L-Aspartate 4-semialdehyde. L-Aspartate 4-semialdehyde + Orthophosphate + NADP+ <=> 4-Phospho-L-aspartate + NADPH + H+ (R02291, EC 1.2.1.11). Catalysed by aspartate-semialdehyde dehydrogenase: asd (XNC1_0007).
3) L-Aspartate 4-semialdehyde => (2S,4S)-4-Hydroxy-2,3,4,5-tetrahydrodipicolinate. L-Aspartate 4-semialdehyde + Pyruvate <=> (2S,4S)-4-Hydroxy-2,3,4,5-tetrahydrodipicolinate + H2O (R10147, EC 4.3.3.7). Catalysed by 4-hydroxy-tetrahydrodipicolinate synthase: XNC1_2276, dapA (XNC1_2663).
4) (2S,4S)-4-Hydroxy-2,3,4,5-tetrahydrodipicolinate => 2,3,4,5-Tetrahydrodipicolinate. 2,3,4,5-Tetrahydrodipicolinate + NAD+ + H2O <=> (2S,4S)-4-Hydroxy-2,3,4,5-tetrahydrodipicolinate + NADH + H+ (R04198, EC 1.17.1.8). Catalysed by 4-hydroxy-tetrahydrodipicolinate reductase: dapB (XNC1_3794). Alternatively: 2,3,4,5-Tetrahydrodipicolinate + NADP+ + H2O <=> (2S,4S)-4-Hydroxy-2,3,4,5-tetrahydrodipicolinate + NADPH + H+ (R04199, EC 1.17.1.8). Catalysed by 4-hydroxy-tetrahydrodipicolinate reductase: dapB.
5) 2,3,4,5-Tetrahydrodipicolinate => N-Succinyl-2-L-amino-6-oxoheptanedioate. Succinyl-CoA + 2,3,4,5-Tetrahydrodipicolinate + H2O <=> CoA + N-Succinyl-2-L-amino-6-oxoheptanedioate (R04365, EC 2.3.1.117). Catalysed by 2,3,4,5-tetrahydropyridine-2,6-dicarboxylate N-succinyltransferase: dapD (XNC1_4010).
6) N-Succinyl-2-L-amino-6-oxoheptanedioate <=> N-Succinyl-LL-2,6-diaminoheptanedioate. N-Succinyl-LL-2,6-diaminoheptanedioate + 2-Oxoglutarate <=> N-Succinyl-2-L-amino-6-oxoheptanedioate + L-Glutamate (R04475, EC 2.6.1.17). Catalysed by acetylornithine/N-succinyldiaminopimelate aminotransferase: argD (XNC1_4336).
7) N-Succinyl-LL-2,6-diaminoheptanedioate => LL-2,6-Diaminoheptanedioate. N-Succinyl-LL-2,6-diaminoheptanedioate + H2O <=> Succinate + LL-2,6-Diaminoheptanedioate (R02734, EC 3.5.1.18). Catalysed by succinyl-diaminopimelate desuccinylase: dapE (XNC1_2654).
8) LL-2,6-Diaminoheptanedioate <=> meso-2,6-Diaminoheptanedioate (R02735, EC 5.1.1.7). Catalysed by diaminopimelate epimerase: dapF (XNC1_0409).
9) meso-2,6-Diaminoheptanedioate => L-Lysine. meso-2,6-Diaminoheptanedioate <=> L-Lysine + CO2 (R00451, EC 4.1.1.20). Catalysed by diaminopimelate decarboxylase: lysA (XNC1_3042).

Further reactions
meso-2,6-Diaminoheptanedioate => UDP-N-acetylmuramoyl-L-alanyl-gamma-D-glutamyl-meso-2,6-diaminopimelate. ATP + UDP-N-acetylmuramoyl-L-alanyl-D-glutamate + meso-2,6-Diaminoheptanedioate <=> ADP + Orthophosphate + UDP-N-acetylmuramoyl-L-alanyl-gamma-D-glutamyl-meso-2,6-diaminopimelate (R02788, EC 6.3.2.13). Catalysed by UDP-N-acetylmuramoyl-L-alanyl-D-glutamate--2,6-diaminopimelate ligase: murE (XNC1_1052).
UDP-N-acetylmuramoyl-L-alanyl-gamma-D-glutamyl-meso-2,6-diaminopimelate => UDP-N-acetylmuramoyl-L-alanyl-D-glutamyl-6-carboxy-L-lysyl-D-alanyl-D-alanine. ATP + UDP-N-acetylmuramoyl-L-alanyl-gamma-D-glutamyl-meso-2,6-diaminopimelate + D-Alanyl-D-alanine <=> ADP + Orthophosphate + UDP-N-acetylmuramoyl-L-alanyl-D-glutamyl-6-carboxy-L-lysyl-D-alanyl-D-alanine (R04617, EC 6.3.2.10). Catalysed by UDP-N-acetylmuramoyl-tripeptide--D-alanyl-D-alanine ligase: murF (XNC1_1053).
L-Homoserine <=> L-Aspartate 4-semialdehyde. L-Homoserine + NAD+ <=> L-Aspartate 4-semialdehyde + NADH + H+ (R01773, EC 1.1.1.3). Catalysed by bifunctional aspartokinase / homoserine dehydrogenase 1: thrA; bifunctional aspartokinase / homoserine dehydrogenase 2: metL.
L-Homoserine <=> L-Aspartate 4-semialdehyde. L-Homoserine + NADP+ <=> L-Aspartate 4-semialdehyde + NADPH + H+ (R01775, EC 1.1.1.3). Catalysed by bifunctional aspartokinase / homoserine dehydrogenase 1: thrA; bifunctional aspartokinase / homoserine dehydrogenase 2: metL.

Modules complete in this genome
Lysine biosynthesis, succinyl-DAP pathway, aspartate => lysine (M00016)
